MapMan bin: Protein homeostasis > ubiquitin-proteasome system > ubiquitin-fold protein conjugation > ubiquitin conjugation (ubiquitylation) > ubiquitin-ligase E3 activities
Species: Acer truncatum
Database: MapMan bin assignment (PLAZA 5.0)
Identifier: 19.2.2.1.4
Parent bin: Protein homeostasis > ubiquitin-proteasome system > ubiquitin-fold protein conjugation > ubiquitin conjugation (ubiquitylation)
Child terms with annotated genes: Protein homeostasis > ubiquitin-proteasome system > ubiquitin-fold protein conjugation > ubiquitin conjugation (ubiquitylation) > ubiquitin-ligase E3 activities > HECT-type E3 ligase activities (8); Protein homeostasis > ubiquitin-proteasome system > ubiquitin-fold protein conjugation > ubiquitin conjugation (ubiquitylation) > ubiquitin-ligase E3 activities > U-Box E3 ligase activities (36); Protein homeostasis > ubiquitin-proteasome system > ubiquitin-fold protein conjugation > ubiquitin conjugation (ubiquitylation) > ubiquitin-ligase E3 activities > RING-domain E3 ligase activities (149); Protein homeostasis > ubiquitin-proteasome system > ubiquitin-fold protein conjugation > ubiquitin conjugation (ubiquitylation) > ubiquitin-ligase E3 activities > RBR-type E3 ligase activities (15)

Protein homeostasis > ubiquitin-proteasome system > ubiquitin-fold protein conjugation > ubiquitin conjugation (ubiquitylation) > ubiquitin-ligase E3 activities > HECT-type E3 ligase activities (8):
- Atru.chr1.2434
- Atru.chr13.979
- Atru.chr2.3699
- Atru.chr4.3105
- Atru.chr5.3308
- Atru.chr5.3309
- Atru.chr8.1679
- Atru.chr8.2552

Protein homeostasis > ubiquitin-proteasome system > ubiquitin-fold protein conjugation > ubiquitin conjugation (ubiquitylation) > ubiquitin-ligase E3 activities > U-Box E3 ligase activities (36):
- Atru.chr9.2445
- Atru.chr13.858
- Atru.chr13.107
- Atru.chr11.435
- Atru.chr4.777
- Atru.chr13.109
- Atru.chr11.794
- Atru.chr12.836
- Atru.chr11.1529
- Atru.chr6.1470
- Atru.chr11.2438
- Atru.chr12.1452
- Atru.chr8.2417
- Atru.chr5.1707
- Atru.chr8.2380
- Atru.chr3.229
- Atru.chr9.1603
- Atru.chr3.3105
- Atru.chr3.4196
- Atru.chr13.2230
- Atru.chr3.3104
- Atru.chr5.2665
- Atru.chr5.723
- Atru.chr8.1343
- Atru.chr5.11
- Atru.chr3.218
- Atru.chr11.2292
- Atru.chr9.2405
- Atru.chr8.1348
- Atru.chr4.2291
- Atru.chr3.597_Atru.chr3.598
- Atru.chr11.2006
- Atru.chr3.1042
- Atru.chr8.1342
- Atru.chr6.1590
- Atru.chr12.2304

Protein homeostasis > ubiquitin-proteasome system > ubiquitin-fold protein conjugation > ubiquitin conjugation (ubiquitylation) > ubiquitin-ligase E3 activities > RING-domain E3 ligase activities (149):
- Atru.chr8.1885
- Atru.chr6.1676
- Atru.chr11.921
- Atru.chr3.1325
- Atru.chr1.1508
- Atru.chr2.75
- Atru.chr13.1108
- Atru.chr5.1650
- Atru.chr8.1878
- Atru.chr3.4166
- Atru.chr3.904
- Atru.chr6.1746
- Atru.chr6.1749
- Atru.chr7.497
- Atru.chr4.516
- Atru.chr9.1559
- Atru.chr9.226
- Atru.chr4.654
- Atru.chr7.2111
- Atru.chr5.1706
- Atru.chr7.1421
- Atru.chr4.2090
- Atru.chr1.3221
- Atru.chr11.2209
- Atru.chr5.2907
- Atru.chr13.724
- Atru.chr1.1773
- Atru.chr10.1917
- Atru.chr9.2615
- Atru.chr9.1982
- Atru.chr6.2833
- Atru.chr9.1938
- Atru.chr3.3889
- Atru.chr8.1152
- Atru.chr1.3993
- Atru.chr2.473
- Atru.chr6.2440
- Atru.chr9.2386
- Atru.chr1.488
- Atru.chr12.2194
- Atru.chr4.529
- Atru.chr12.730
- Atru.chr3.36
- Atru.chr8.2400
- Atru.chr4.2567
- Atru.chr11.2173
- Atru.chr3.2183
- Atru.chr8.57
- Atru.chr9.2433
- Atru.chr12.91
- Atru.chr2.2348
- Atru.chr7.990
- Atru.chr11.1776
- Atru.chr5.77
- Atru.chr9.292
- Atru.chr1.489
- Atru.chr8.1960
- Atru.chr5.1348
- Atru.chr13.552
- Atru.chr3.3966
- Atru.chr2.2667
- Atru.chr1.3994
- Atru.chr2.1301
- Atru.chr8.1131
- Atru.chr6.1222
- Atru.chr9.123
- Atru.chr5.589
- Atru.chr13.1110
- Atru.chr7.2640
- Atru.chr11.2655
- Atru.chr1.1741
- Atru.chr4.2051
- Atru.chr12.1154
- Atru.chr4.1417
- Atru.chr13.1513
- Atru.chr6.2897
- Atru.chr2.300
- Atru.chr5.1156
- Atru.chr5.1113
- Atru.chr8.2231
- Atru.chr7.501
- Atru.chr8.387
- Atru.chr12.176
- Atru.chr3.3637
- Atru.chr10.607
- Atru.chr6.3003
- Atru.chr1.1502
- Atru.chr1.1530
- Atru.chr5.1016
- Atru.chr5.570
- Atru.chr3.2611
- Atru.chr1.3906
- Atru.chr7.1114
- Atru.chr4.963
- Atru.chr11.2212
- Atru.chr11.1783
- Atru.chr3.3640
- Atru.chr5.534
- Atru.chr2.3833
- Atru.chr5.46
- Atru.chr13.80
- Atru.chr9.1958
- Atru.chr3.4228
- Atru.chr5.188
- Atru.chr3.4167
- Atru.chr11.2698
- Atru.chr4.2897
- Atru.chr8.1707
- Atru.chr3.1324
- Atru.chr11.1136
- Atru.chr12.1153
- Atru.chr8.1317
- Atru.chr3.505
- Atru.chr2.1704
- Atru.chr5.1325
- Atru.chr1.4166
- Atru.chr11.366
- Atru.chr12.414
- Atru.chr13.1098
- Atru.chr9.1996
- Atru.chr5.2655
- Atru.chr6.2167
- Atru.chr4.511
- Atru.chr13.2582
- Atru.chr5.1347
- Atru.chr3.2059
- Atru.chr13.269
- Atru.chr6.2182
- Atru.chr2.1895
- Atru.chr8.1874
- Atru.chr5.406
- Atru.chr7.2328
- Atru.chr5.674
- Atru.chr2.3410
- Atru.chr6.1654
- Atru.chr7.2099
- Atru.chr9.914
- Atru.chr8.938_Atru.chr8.939
- Atru.chr9.2150
- Atru.chr12.1380
- Atru.chr4.2703
- Atru.chr1.723
- Atru.chr3.1337
- Atru.chr9.214
- Atru.chr3.2254
- Atru.chr5.423
- Atru.chr12.973
- Atru.chr11.1994
- Atru.chr1.1731

Protein homeostasis > ubiquitin-proteasome system > ubiquitin-fold protein conjugation > ubiquitin conjugation (ubiquitylation) > ubiquitin-ligase E3 activities > RBR-type E3 ligase activities (15):
- Atru.chr3.1542
- Atru.chr3.1339
- Atru.chr1.2753
- Atru.chr1.2754
- Atru.chr7.1773
- Atru.chr6.1624
- Atru.chr7.1772
- Atru.chr1.4112
- Atru.chr5.2921
- Atru.chr12.1655
- Atru.chr7.1774
- Atru.chr13.568
- Atru.chr7.1777
- Atru.chr7.1771
- Atru.chr10.604
